Regulon: 487987 targets
Species: Arabidopsis lyrata
Database: PlantRegMap
Method: promoter motif matches that lie in conserved elements or pass the FunTFBS conservation filter

Targets with a functional binding site (FunTFBS) (113):
945198, 487165, 936302, 948689, 491740, 345509, 494222, 473785, 490872, 311256, 891755, 932988, 479003, 923494, 484971, 951371, 312946, 491085, 495607, 925320, 470351, 493744, 333726, 485711, 906175,
490928, 340677, 929544, 915783, 475954, 494672, 489583, 484977, 479013, 492019, 346227, 476752, 470668, 497170, 936290, 496633, 338071, 478491, 488406, 489582, 951370, 950348, 488208, 919141, 946724,
493936, 477773, 486548, 487104, 488476, 480796, 493376, 474021, 490970, 495664, 486922, 324578, 489502, 344798, 932450, 345506, 926990, 940852, 478325, 920983, 338390, 493301, 488102, 935474, 494800,
931622, 339747, 493177, 949403, 471773, 322085, 888860, 922876, 493877, 892166, 487869, 951172, 474950, 490869, 496330, 472463, 488305, 477561, 481272, 322168, 481075, 895753, 490927, 485571, 911072,
899620, 899207, 472790, 920960, 482362, 908619, 928208, 474020, 475075, 890791, 490808, 486542, 337960

Targets with a motif in a conserved element (218):
311675, 313236, 314503, 315955, 320173, 322644, 324130, 324413, 324943, 330893, 331786, 332265, 335111, 335524, 338989, 339622, 339925, 340666, 341711, 343169, 343760, 345496, 345502, 345919, 349537,
356432, 358310, 470058, 470094, 470764, 470918, 471399, 471592, 471910, 472021, 473113, 473289, 473328, 473511, 473639, 473892, 474000, 474037, 474888, 475117, 475189, 475341, 475364, 475836, 475922,
476509, 476559, 476560, 477435, 477452, 477526, 477590, 477928, 478003, 479112, 479377, 479750, 480365, 480823, 480993, 481043, 481068, 481188, 481313, 481360, 481776, 481938, 482302, 482359, 482456,
482620, 482690, 482735, 482857, 483251, 483297, 483465, 483541, 483760, 484033, 484077, 484195, 484210, 484367, 484377, 484456, 485417, 485528, 485550, 485599, 485799, 485876, 486119, 486209, 486904,
486934, 487145, 487281, 487299, 488286, 488576, 489363, 489409, 489410, 489571, 489951, 490240, 490316, 490398, 490532, 490800, 490882, 491075, 491210, 491360, 491404, 491406, 491847, 491900, 491947,
491950, 491952, 492139, 492427, 492580, 492606, 492978, 493003, 493700, 493781, 494151, 494409, 494592, 494813, 495371, 495698, 495890, 496034, 496067, 496101, 496134, 496255, 496584, 496723, 496986,
497165, 497327, 887362, 892302, 895371, 898023, 899069, 899401, 903003, 903067, 903337, 904498, 908620, 910238, 913088, 914534, 914608, 915359, 915863, 917668, 918094, 918289, 918929, 922136, 922666,
922950, 924960, 925447, 925560, 925763, 926124, 926577, 926827, 926838, 926950, 926966, 927275, 927298, 927697, 927990, 928254, 929394, 929616, 936287, 936371, 937701, 938226, 938592, 939468, 939469,
940775, 940923, 941037, 941535, 941866, 942134, 943195, 943408, 943434, 943572, 944002, 944310, 944667, 948401, 948629, 950087, 950979, 951497
